Glyoxylate and dicarboxylate metabolism - Desulfosporosinus acidiphilus
KEGG pathway dai00630
Organism: Desulfosporosinus acidiphilus (Prokaryotes > Bacteria > Clostridia > Desulfosporosinus)
Genes are placed on KEGG's reference pathway by orthology. The organism may not use every step.
Class: Metabolism > Carbohydrate metabolism

[Propanoyl-CoA metabolism, propanoyl-CoA => succinyl-CoA (module M00741, partly present)]
(1) Propanoyl-CoA => (S)-Methylmalonyl-CoA. Reaction R01859. No gene is listed for this step.
(2) (S)-Methylmalonyl-CoA => (R)-Methylmalonyl-CoA. (R)-Methylmalonyl-CoA <=> (S)-Methylmalonyl-CoA (R02765, EC 5.1.99.1). Catalysed by methylmalonyl-CoA/ethylmalonyl-CoA epimerase: Desaci_1894.
(3) (R)-Methylmalonyl-CoA <=> Succinyl-CoA (R00833, EC 5.4.99.2). Catalysed by methylmalonyl-CoA mutase, N-terminal domain: Desaci_1892, Desaci_2814; methylmalonyl-CoA mutase, C-terminal domain: Desaci_1893, Desaci_2813.

[Further reactions]
  Acetyl-CoA => Acetoacetyl-CoA. 2 Acetyl-CoA <=> CoA + Acetoacetyl-CoA (R00238, EC 2.3.1.9). Catalysed by acetyl-CoA C-acetyltransferase: Desaci_2605, Desaci_2925, Desaci_0427, Desaci_0699, Desaci_0702, Desaci_2717, Desaci_2721, Desaci_3612.
  (R)-3-Hydroxybutanoyl-CoA => Crotonoyl-CoA. (R)-3-Hydroxybutanoyl-CoA <=> Crotonoyl-CoA + H2O (R03027, EC 4.2.1.55). Catalysed by 3-hydroxybutyryl-CoA dehydratase: Desaci_2718.
  (2S)-Ethylmalonyl-CoA <=> (2R)-Ethylmalonyl-CoA (R09979, EC 5.1.99.1). Catalysed by methylmalonyl-CoA/ethylmalonyl-CoA epimerase: Desaci_1894.
  2-Phosphoglycolate => Glycolate. 2-Phosphoglycolate + H2O <=> Glycolate + Orthophosphate (R01334, EC 3.1.3.18). Catalysed by phosphoglycolate phosphatase: Desaci_2131, Desaci_1784, Desaci_1813.
  Glycolate + Oxygen <=> Glyoxylate + Hydrogen peroxide (R00475, EC 1.1.3.15). Catalysed by glycolate dehydrogenase FAD-linked subunit: Desaci_0222, Desaci_0969, Desaci_0223, Desaci_1795; glycolate dehydrogenase iron-sulfur subunit: Desaci_0970, Desaci_0221, Desaci_1796.
  Glycine => L-Serine. 5,10-Methylenetetrahydrofolate + Glycine + H2O <=> Tetrahydrofolate + L-Serine (R00945, EC 2.1.2.1). Catalysed by glycine hydroxymethyltransferase: Desaci_4637.
  Hydroxypyruvate => D-Glycerate. D-Glycerate + NAD+ <=> Hydroxypyruvate + NADH + H+ (R01388, EC 1.1.1.26). Catalysed by glyoxylate reductase: Desaci_0965.
  Glycine => Ammonia. Glycine + Tetrahydrofolate + NAD+ <=> 5,10-Methylenetetrahydrofolate + Ammonia + CO2 + NADH + H+ (R01221, EC 1.4.1.27). Catalysed by glycine cleavage system P protein (glycine dehydrogenase) subunit 1: Desaci_3733; glycine cleavage system P protein (glycine dehydrogenase) subunit 2: Desaci_3732; dihydrolipoyl dehydrogenase: Desaci_3767; glycine cleavage system T protein (aminomethyltransferase): Desaci_3735; glycine cleavage system H protein: Desaci_3734.
  Acetyl-CoA + Oxaloacetate <=> Citrate. Citrate + CoA <=> Acetyl-CoA + H2O + Oxaloacetate (R00351, EC 2.3.3.5). Catalysed by 2-methylcitrate synthase: Desaci_0247.
  L-Glutamate => L-threo-3-Methylaspartate. L-threo-3-Methylaspartate <=> L-Glutamate (R00262, EC 5.4.99.1). Catalysed by methylaspartate mutase sigma subunit: Desaci_4376; methylaspartate mutase epsilon subunit: Desaci_4374.
  L-threo-3-Methylaspartate => Mesaconate. L-threo-3-Methylaspartate <=> Mesaconate + Ammonia (R03696, EC 4.3.1.2). Catalysed by methylaspartate ammonia-lyase: Desaci_4373.
  Formate <=> CO2. Formate + NAD+ <=> H+ + CO2 + NADH (R00519, EC 1.17.1.9). Catalysed by formate dehydrogenase major subunit: Desaci_2252; formate dehydrogenase iron-sulfur subunit: Desaci_2253, Desaci_2726; formate dehydrogenase subunit gamma: Desaci_2254.
  Glycolate => Glyoxylate. Glycolate + Acceptor <=> Glyoxylate + Reduced acceptor (R00476, EC 1.1.99.14). Catalysed by glycolate dehydrogenase FAD-linked subunit: Desaci_0222, Desaci_0969, Desaci_0223, Desaci_1795; glycolate dehydrogenase iron-sulfur subunit: Desaci_0970, Desaci_0221, Desaci_1796.
  Glycolate <=> Glyoxylate. Glycolate + NAD+ <=> Glyoxylate + NADH + H+ (R00717, EC 1.1.1.26). Catalysed by glyoxylate reductase: Desaci_0965.
  L-Glutamate => L-Glutamine. ATP + L-Glutamate + Ammonia <=> ADP + Orthophosphate + L-Glutamine (R00253, EC 6.3.1.2). Catalysed by glutamine synthetase: Desaci_2272, Desaci_3102.
  D-Glycerate => 2-Phospho-D-glycerate. D-Glycerate + ATP <=> 2-Phospho-D-glycerate + ADP (R08572, EC 2.7.1.165). Catalysed by glycerate 2-kinase: Desaci_3199.
  Acetate => Acetyl-CoA. ATP + Acetate + CoA <=> AMP + Diphosphate + Acetyl-CoA (R00235, EC 6.2.1.1). Catalysed by acetyl-CoA synthetase: Desaci_0451, Desaci_1899.
  4-Hydroxy-2-oxoglutarate <=> Pyruvate + Glyoxylate (R00470, EC 4.1.3.42). Catalysed by 2-dehydro-3-deoxyphosphogluconate aldolase / (4S)-4-hydroxy-2-oxoglutarate aldolase: Desaci_1150.

[Modules complete in this genome]
  Glycine cleavage system (M00621)
